CRISPR-Cas system in Phytohabitans flavus NBRC 107702

Genome GCF_011764545.1 (Actinomycetota); 6 of 46 orthologous groups present.

- Csm3, CRISPR-Cas system type III CSM-effector complex subunit Csm3, RAMP superfamily Cas7 group (COG1337): Pflav_RS04640 (WP_173034003.1, 195 aa), Pflav_RS04650 (WP_173034005.1, 432 aa)
- Cas2, CRISPR/Cas system-associated endoribonuclease Cas2 (COG1343): Pflav_RS04610 (WP_173033996.1, 107 aa)
- Cas10, CRISPR/Cas system-associated protein Cas10, large subunit of type III CRISPR-Cas systems, contains HD superfamily nuclease domain (COG1353): Pflav_RS04630 (WP_173034001.1, 375 aa)
- Csa3, CRISPR-associated protein Csa3, CARF domain (COG3415): Pflav_RS06530 (WP_173034513.1, 110 aa)
- Cas6a, CRISPR/Cas system endoribonuclease Cas6, RAMP superfamily (COG5551): Pflav_RS04665 (WP_173034011.1, 256 aa)
- Csx10gr5, CRISPR-Cas system type II-D effector complex subunit Csx10, RAMP superfamily Cas5 group (COG5950): Pflav_RS04645 (WP_173034004.1, 437 aa)
Not found in this genome: Cas3 (COG1203), Csm5 (COG1332), Cmr4 (COG1336), Cmr1 (COG1367), Csm2 (COG1421), Cas4 (COG1468), Csx1 (COG1517), Cas1 (COG1518), Csm4 (COG1567), Cas6 (COG1583), Cmr6 (COG1604), Cas5 (COG1688), Cmr3 (COG1769), Cas7 (COG1857), Cas3 (COG2254), Cmr5 (COG3337), Cas9 (COG3513), Cas7 (COG3649), Csm6 (COG4006), Cas4 (COG4343), Cas10d (COG5930), Cas12a (COG5931), Cas3f (COG5932), Cas5f (COG5933), Cas6e (COG5934), Cas6f (COG5935), Cas7f (COG5936), Cas8a4 (COG5937), Cas8b1 (COG5938), Cas8b2 (COG5939), Cas8b3 (COG5940), Cas8c (COG5941), Cas8e (COG5942), Cas8f (COG5943), Cas8g1 (COG5944), Csb1gr7 (COG5945), Csb5gr5 (COG5946), Csc1gr5 (COG5947), Csc2gr7 (COG5948), Cse2gr11 (COG5949)
